Organism: Physcomitrium patens
Source: MapMan bin assignment (MapMan store resource 542)

Genes assigned to this bin (4):
pp3c11_14460v3.1, pp3c1_11090v3.1, pp3c2_27550v3.1, pp3c7_8920v3.1

MapMan bin: Secondary metabolism > terpenoids > methylerythritol phosphate (MEP) pathway > 1-deoxy-D-xylulose 5-phosphate synthase (DXS)
Identifier: 9.1.2.2
Parent bin: Secondary metabolism > terpenoids > methylerythritol phosphate (MEP) pathway
